# Multi-process regulation > circadian clock system > morning element regulation > repression factor (TZP)

Organism: Dioscorea dumetorum
Source: MapMan bin assignment (PLAZA 5.0)

Genes assigned to this bin (1):
- DDU814G0001

Identifier: 27.1.5.4
Parent bin: Multi-process regulation > circadian clock system > morning element regulation
